(R)-noradrenaline biosynthesis in Balaenoptera physalus

Class: Catecholamine biosynthesis. Proteins placed by automatic annotation (unreviewed entries).

Sub-pathway: (R)-noradrenaline from dopamine
Step 1 of 1: dopamine beta-monooxygenase (EC 1.14.17.1). Genes: E2I00_001758 (A0A643C1J6)
  dopamine + 2 L-ascorbate + O2 = (R)-noradrenaline + 2 monodehydro-L-ascorbate radical + H2O [RHEA:19117]
